Multi-process regulation > phosphatidylinositol and inositol phosphate system > degradation > SAC phosphoinositide phosphatase activities
Glycine max, MapMan bin assignment (PLAZA 5.0)

Identifier: 27.5.2.7
Parent bin: Multi-process regulation > phosphatidylinositol and inositol phosphate system > degradation
Child terms with annotated genes: Multi-process regulation > phosphatidylinositol and inositol phosphate system > degradation > SAC phosphoinositide phosphatase activities > SAC-group-I phosphoinositide 3,5-phosphatase (10); Multi-process regulation > phosphatidylinositol and inositol phosphate system > degradation > SAC phosphoinositide phosphatase activities > SAC-group-II  phosphoinositide 3-/4-phosphatase (4); Multi-process regulation > phosphatidylinositol and inositol phosphate system > degradation > SAC phosphoinositide phosphatase activities > SAC-group-III phosphoinositide phosphatase (2)

Multi-process regulation > phosphatidylinositol and inositol phosphate system > degradation > SAC phosphoinositide phosphatase activities > SAC-group-I phosphoinositide 3,5-phosphatase (10):
- LOC100527906 (phosphoinositide phosphatase-like protein)
- LOC100781284 (phosphoinositide phosphatase SAC3)
- LOC100786438 (phosphoinositide phosphatase SAC3)
- LOC100796788 (phosphoinositide phosphatase SAC2)
- LOC100800092 (phosphatidylinositol-3-phosphatase SAC1)
- LOC100804786 (phosphatidylinositol-3-phosphatase SAC1)
- LOC100806380 (phosphoinositide phosphatase SAC2)
- LOC100810079 (phosphoinositide phosphatase SAC3)
- LOC102660101 (phosphatidylinositol-3-phosphatase SAC1)
- LOC102670366 (phosphatidylinositol-3-phosphatase SAC1)

Multi-process regulation > phosphatidylinositol and inositol phosphate system > degradation > SAC phosphoinositide phosphatase activities > SAC-group-II  phosphoinositide 3-/4-phosphatase (4):
Glyma.04G121500, Glyma.07G151700, LOC100780963, LOC100796999

Multi-process regulation > phosphatidylinositol and inositol phosphate system > degradation > SAC phosphoinositide phosphatase activities > SAC-group-III phosphoinositide phosphatase (2):
LOC100814999, LOC100786723
